Francisella tularensis subsp. tularensis NE061598

Carbohydrate-active enzymes of this genome, by CAZy family (locus or protein name [GenBank protein]).
Taxonomy ID: 510831
Lineage: cellular organisms; Bacteria; Pseudomonadati; Pseudomonadota; Gammaproteobacteria; Thiotrichales; Francisellaceae; Francisella; Francisella tularensis; Francisella tularensis subsp. tularensis
Glycoside Hydrolases (GH) in 14 proteins; GlycosylTransferases (GT) in 21 proteins; Carbohydrate Esterases (CE) in 2 proteins; Auxiliary Activitys (AA) in 1 proteins; Carbohydrate-Binding Modules (CBM) in 6 proteins

GH3 (2): NE061598_05315 [ADA78609.1]; NE061598_08780 [ADA79211.1]
GH18 (2): NE061598_00365 [ADA77745.1]; NE061598_10295 [ADA79477.1]
GH18+CBM5+CBM5 (1): NE061598_04075 [ADA78401.1]
GH23 (1): NE061598_02230 [ADA78094.1]
GH32 (1): NE061598_09255 [ADA79296.1]
GH73 (1): NE061598_07205 [ADA78930.1]
GH77 (1): NE061598_02325 [ADA78113.1]
GH102 (1): NE061598_07350 [ADA78959.1]
GHnc (2): NE061598_03045 [ADA78224.1]; NE061598_05965 [ADA78719.1]
GT2 (6): NE061598_07990 [ADA79073.1]; NE061598_02540 [ADA78145.1]; NE061598_09165 [ADA79278.1]; NE061598_04575 [ADA78484.1]; NE061598_08115 [ADA79094.1]; NE061598_04580 [ADA78485.1]
GT4 (6): NE061598_08160 [ADA79103.1]; NE061598_04585 [ADA78486.1]; NE061598_08140 [ADA79099.1]; NE061598_04550 [ADA78479.1]; NE061598_07150 [ADA78919.1]; NE061598_00045 (fragment) [ADA77686.1]
GT5 (1): NE061598_02315 (GlgA) [ADA78111.1]
GT8 (1): NE061598_07160 (fragment) [ADA78921.1]
GT19 (1): NE061598_08795 [ADA79214.1]
GT28 (1): NE061598_04645 [ADA78498.1]
GT30 (1): NE061598_08760 [ADA79207.1]
GT35 (1): NE061598_02320 [ADA78112.1]
GT83 (1): NE061598_02545 [ADA78146.1]
GT119 (1): NE061598_02530 [ADA78143.1]
GT121 (1): NE061598_07165 [ADA78922.1]
CE9 (1): NE061598_06755 [ADA78855.1]
CE11 (1): NE061598_01075 [ADA77877.1]
AA10+CBM5 (1): NE061598_04670 [ADA78501.1]
CBM48+GH13 (2): NE061598_02300 [ADA78108.1]; NE061598_02295 [ADA78107.1]
CBM73+CBM5 (1): NE061598_08840 (fragment) [ADA79223.1]